Pathway: O-Antigen nucleotide sugar biosynthesis - Mycobacterium leprae TN
KEGG pathway mle00541
Organism: Mycobacterium leprae TN (Prokaryotes > Bacteria > Actinomycetota > Mycobacterium)
Genes are placed on KEGG's reference pathway by orthology. The organism may not use every step.
Class: Metabolism > Glycan biosynthesis and metabolism

The O-antigen is a repetitive glycan polymer with a repeat unit of two to six sugar residues, and comprises the outermost and immunogenic domain of the lipopolysaccharide (map00540). Most of the sugar residues are derived from nucleotide sugars and the genes for their biosynthesis seem to be well conserved among Gram-negative bacterial species. They include UDP-sugars synthesized from Glc-1P via UDP-Glc or from GlcNAc-1P via UDP-GlcNAc, GDP-sugars synthesized from Fru-6P via GDP-Man, and dTDP-sugars and CDP-sugars synthesized from Glc-1P via dTDP-Glc and CDP-Glc, respectively. CMP-sugars are also synthesized from UDP-GlcNAc. The O-antigen nucleotide sugar biosynthesis genes often form gene clusters with glycosyltransferase genes and other processing genes such as for translocation and polymerization.

dTDP-L-Rha biosynthesis, Glc-1P => dTDP-L-Rha (module M00793, complete in this genome):
(1) D-Glucose 1-phosphate => dTDP-glucose. dTTP + D-Glucose 1-phosphate <=> Diphosphate + dTDP-glucose (R02328, EC 2.7.7.24). Catalysed by glucose-1-phosphate thymidylyltransferase: rfbA (ML2503).
(2) dTDP-glucose => dTDP-4-oxo-6-deoxy-D-glucose. dTDP-glucose <=> dTDP-4-oxo-6-deoxy-D-glucose + H2O (R06513, EC 4.2.1.46). Catalysed by dTDP-glucose 4,6-dehydratase: rmlB (ML1964).
(3) dTDP-4-oxo-6-deoxy-D-glucose <=> dTDP-4-dehydro-beta-L-rhamnose (R06514, EC 5.1.3.13). Catalysed by dTDP-4-dehydrorhamnose 3,5-epimerase: rmlC (ML1965).
(4) dTDP-4-dehydro-beta-L-rhamnose => dTDP-L-rhamnose. dTDP-L-rhamnose + NADP+ <=> dTDP-4-dehydro-beta-L-rhamnose + NADPH + H+ (R02777, EC 1.1.1.133). Catalysed by dTDP-4-dehydrorhamnose reductase: rmlD (ML0751).

Further reactions:
* D-Glucose 1-phosphate <=> UDP-glucose. UTP + D-Glucose 1-phosphate <=> Diphosphate + UDP-glucose (R00289, EC 2.7.7.9). Catalysed by UTP--glucose-1-phosphate uridylyltransferase: galU (ML0182).
* N-Acetyl-alpha-D-glucosamine 1-phosphate => UDP-N-acetyl-alpha-D-glucosamine. UTP + N-Acetyl-alpha-D-glucosamine 1-phosphate <=> Diphosphate + UDP-N-acetyl-alpha-D-glucosamine (R00416, EC 2.7.7.23). Catalysed by bifunctional UDP-N-acetylglucosamine pyrophosphorylase / glucosamine-1-phosphate N-acetyltransferase: glmU (ML0249).

Other genes on the map:
* ML2428: possible glucose epimerase/dehydratase [K01784; EC 5.1.3.2]
* rmlB2 (ML0204): putative sugar-nucleotide dehydratase [K01784; EC 5.1.3.2]
* glf (ML0092): putative UDP-galactopyranose mutase [K01854; EC 5.4.99.9]
* manA (ML0765): putative mannose-6-phosphate isomerase [K01809; EC 5.3.1.8]
* pmmB (ML0706): putative phospho-sugar mutase [K01840; EC 5.4.2.8]
* pmmA (ML0763): putative phosphomannomutase [K01840; EC 5.4.2.8]

Compounds on the reference map, across all species:
UDP-glucose; UDP-N-acetyl-alpha-D-glucosamine; UDP-alpha-D-galactose; D-Fructose 6-phosphate; GDP-mannose; D-Glucose 1-phosphate; CMP-N-acetylneuraminate; UDP-glucuronate; UDP-N-acetyl-D-galactosamine; N-Acetylneuraminate; D-Mannose 6-phosphate; GDP-L-fucose; CDP-glucose; UDP-D-galacturonate; D-Mannose 1-phosphate; N-Acetyl-D-mannosamine; dTDP-4-dehydro-beta-L-rhamnose; dTDP-glucose; UDP-N-acetyl-D-mannosamine; CDP-4-dehydro-6-deoxy-D-glucose; GDP-4-dehydro-6-deoxy-D-mannose; CDP-abequose; UDP-L-iduronate; GDP-6-deoxy-D-talose; GDP-6-deoxy-D-mannose; dTDP-6-deoxy-beta-L-talose; dTDP-L-rhamnose; CDP-3,6-dideoxy-D-glucose; CDP-3,6-dideoxy-D-mannose; UDP-alpha-D-galactofuranose; dTDP-4-amino-4,6-dideoxy-D-glucose; CDP-4-dehydro-3,6-dideoxy-D-glucose; dTDP-4-amino-4,6-dideoxy-D-galactose; N-Acetyl-alpha-D-glucosamine 1-phosphate; UDP-N-acetyl-2-amino-2-deoxy-D-glucuronate; UDP-2-acetamido-4-dehydro-2,6-dideoxyglucose; UDP-2-acetamido-4-amino-2,4,6-trideoxy-alpha-D-glucose; dTDP-4-acetamido-4,6-dideoxy-D-glucose; UDP-N-acetyl-D-mannosaminouronate; dTDP-D-fucose; dTDP-4-oxo-6-deoxy-D-glucose; dTDP-3-oxo-6-deoxy-D-glucose; dTDP-3-amino-3,6-dideoxy-D-glucose; UDP-N-acetyl-D-galactosaminuronic acid; CDP-4-dehydro-3,6-dideoxy-D-glucose epimer; CDP-ascarylose; UDP-2,3-diacetamido-2,3-dideoxy-alpha-D-glucuronate; UDP-2,3-diacetamido-2,3-dideoxy-alpha-D-mannuronate; UDP-2-acetamido-2,6-dideoxy-beta-L-arabino-hexos-4-ulose; dTDP-3-amino-3,6-dideoxy-alpha-D-galactopyranose; dTDP-3-dehydro-6-deoxy-alpha-D-galactopyranose; UDP-4-amino-4,6-dideoxy-N-acetyl-beta-L-altrosamine; UDP-2,4-bis(acetamido)-2,4,6-trideoxy-beta-L-altropyranose; 2,4-Bis(acetamido)-2,4,6-trideoxy-beta-L-altropyranose; Pseudaminic acid; CMP-pseudaminic acid; dTDP-3-acetamido-3,6-dideoxy-alpha-D-galactopyranose; UDP-2-acetamido-3-amino-2,3-dideoxy-alpha-D-glucuronate; UDP-2-acetamido-2-deoxy-alpha-D-ribo-hex-3-uluronate; dTDP-4-acetamido-4,6-dideoxy-alpha-D-galactose; GDP-4-dehydro-3,6-dideoxy-alpha-D-mannose; GDP-beta-L-colitose; GDP-4-amino-4,6-dideoxy-alpha-D-mannose; GDP-4-acetamido-4,6-dideoxy-alpha-D-mannose; dTDP-alpha-D-fucofuranose; UDP-2-acetamido-2,6-dideoxy-beta-L-talose; UDP-2-acetamido-2,6-dideoxy-beta-L-lyxo-4-hexulose; UDP-N-acetyl-beta-L-fucosamine; UDP-2-acetamido-2-deoxy-alpha-D-galacturonamide; UDP-2,3-dideoxy-2-acetamido-3-acetamidino-alpha-D-mannuronic acid; UDP-2-acetamido-4-(D-alanylamino)-2,4,6-trideoxy-alpha-D-glucopyranose; UDP-2-acetamido-4-(D-alanylamino)-2,4,6-trideoxy-alpha-D-mannopyranose; 2-Acetamido-4-(D-alanylamino)-2,4,6-trideoxy-D-mannopyranose; 5-N-Acetyl-7-N-(D-alanyl)-legionaminic acid; CMP-5-N-acetyl-7-N-(D-alanyl)-legionaminic acid; UDP-2,4-diacetamido-2,4,6-trideoxy-beta-L-idose; UDP-2,4-diacetamido-2,4,6-trideoxy-beta-L-gulose; 2,4-Diacetamido-2,4,6-trideoxy-beta-L-gulose; 5,7-Diacetamido-3,5,7,9-tetradeoxy-L-glycero-D-galacto-non-2-ulosonic acid; CMP-5,7-diacetamido-3,5,7,9-tetradeoxy-L-glycero-D-galacto-non-2-ulosonic acid; dTDP-3-acetamido-3,6-dideoxy-alpha-D-glucose; UDP-2-acetamido-2,6-dideoxy-beta-L-mannose; UDP-2-acetamido-2,6-dideoxy-beta-L-glucose; UDP-2-acetamido-2,6-dideoxy-alpha-D-galactose; UDP-2-acetamido-2,6-dideoxy-alpha-D-glucose; UDP-2,6-dideoxy-2-acetamidino-beta-L-galactose; UDP-4-amino-4,6-dideoxy-N-acetyl-beta-L-idosamine; GDP-N-formyl-alpha-D-perosamine; UDP-2-acetamido-4-amino-2,4,6-trideoxy-D-galactose; UDP-2-acetamido-2-deoxy-L-altruronic acid

Modules complete in this genome:
* dTDP-L-Rha biosynthesis, Glc-1P => dTDP-L-Rha (M00793)

Related pathways:
* Amino sugar and nucleotide sugar metabolism
